Organism: Polynucleobacter arcticus. Proteins placed by automatic annotation (unreviewed entries).

Sub-pathway: CoA from (R)-pantothenate
Step 1 of 5: pantothenate kinase (EC 2.7.1.33). Genes: coaX (DN92_10030, A0A6M9PR29)
  (R)-pantothenate + ATP = (R)-4'-phosphopantothenate + ADP + H(+) [RHEA:16373]
Step 3 of 5: phosphopantothenoylcysteine decarboxylase (EC 4.1.1.36); phosphopantothenate--cysteine ligase (CTP) (EC 6.3.2.5). Genes: coaBC (DN92_09000, A0A6M9PL89)
  N-[(R)-4-phosphopantothenoyl]-L-cysteine + H(+) = (R)-4'-phosphopantetheine + CO2 [RHEA:16793]
  (R)-4'-phosphopantothenate + L-cysteine + CTP = N-[(R)-4-phosphopantothenoyl]-L-cysteine + CMP + diphosphate + H(+) [RHEA:19397]
Step 4 of 5: pantetheine-phosphate adenylyltransferase (EC 2.7.7.3). Genes: coaD (DN92_09810, A0A6M9PLC4)
  (R)-4'-phosphopantetheine + ATP + H(+) = 3'-dephospho-CoA + diphosphate [RHEA:19801]
Step 5 of 5: dephospho-CoA kinase (EC 2.7.1.24). Genes: coaE (DN92_00930, A0A6M9PPH1)
  3'-dephospho-CoA + ATP = ADP + CoA + H(+) [RHEA:18245]

Pathway: coenzyme A biosynthesis (cofactor biosynthesis) in Polynucleobacter arcticus.
